L-histidine biosynthesis in Brachybacterium muris UCD-AY4

Class: Amino-acid biosynthesis. Proteins placed by automatic annotation (unreviewed entries).

Sub-pathway: L-histidine from 5-phospho-alpha-D-ribose 1-diphosphate
Step 1 of 9: ATP phosphoribosyltransferase (EC 2.4.2.17). Genes: hisG (D641_0104105, A0A022L3A8)
  1-(5-phospho-beta-D-ribosyl)-ATP + diphosphate = 5-phospho-alpha-D-ribose 1-diphosphate + ATP [RHEA:18473]
Step 2 of 9: phosphoribosyl-ATP diphosphatase (EC 3.6.1.31). Genes: hisE (D641_0104100, A0A022KYY6)
  1-(5-phospho-beta-D-ribosyl)-ATP + H2O = 1-(5-phospho-beta-D-ribosyl)-5'-AMP + diphosphate + H(+) [RHEA:22828]
Step 3 of 9: phosphoribosyl-AMP cyclohydrolase (EC 3.5.4.19); phosphoribosyl-ATP diphosphatase (EC 3.6.1.31). Genes: hisI (D641_0111270, A0A022KV66)
  1-(5-phospho-beta-D-ribosyl)-5'-AMP + H2O = 1-(5-phospho-beta-D-ribosyl)-5-[(5-phospho-beta-D-ribosylamino)methylideneamino]imidazole-4-carboxamide [RHEA:20049]
  1-(5-phospho-beta-D-ribosyl)-ATP + H2O = 1-(5-phospho-beta-D-ribosyl)-5'-AMP + diphosphate + H(+) [RHEA:22828]
Step 4 of 9: 1-(5-phosphoribosyl)-5-[(5-phosphoribosylamino)methylideneamino]imidazole-4-carboxamide isomerase (EC 5.3.1.16). Genes: hisA (D641_0101940, A0A022L1S7)
  1-(5-phospho-beta-D-ribosyl)-5-[(5-phospho-beta-D-ribosylamino)methylideneamino]imidazole-4-carboxamide = 5-[(5-phospho-1-deoxy-D-ribulos-1-ylimino)methylamino]-1-(5-phospho-beta-D-ribosyl)imidazole-4-carboxamide [RHEA:15469]
Step 5 of 9: imidazole glycerol-phosphate synthase (EC 4.3.2.10). Genes: hisF (D641_0111525, A0A022KVA4)
  5-[(5-phospho-1-deoxy-D-ribulos-1-ylimino)methylamino]-1-(5-phospho-beta-D-ribosyl)imidazole-4-carboxamide + L-glutamine = D-erythro-1-(imidazol-4-yl)glycerol 3-phosphate + 5-amino-1-(5-phospho-beta-D-ribosyl)imidazole-4-carboxamide + L-glutamate + H(+) [RHEA:24793]
Step 5 of 9: imidazole glycerol-phosphate synthase (EC 4.3.2.10); glutaminase (EC 3.5.1.2). Genes: hisH (D641_0101930, A0A022KY24)
  5-[(5-phospho-1-deoxy-D-ribulos-1-ylimino)methylamino]-1-(5-phospho-beta-D-ribosyl)imidazole-4-carboxamide + L-glutamine = D-erythro-1-(imidazol-4-yl)glycerol 3-phosphate + 5-amino-1-(5-phospho-beta-D-ribosyl)imidazole-4-carboxamide + L-glutamate + H(+) [RHEA:24793]
  L-glutamine + H2O = L-glutamate + NH4(+) [RHEA:15889]
Step 6 of 9: imidazoleglycerol-phosphate dehydratase (EC 4.2.1.19). Genes: hisB (D641_0101920, A0A022L5C9)
  D-erythro-1-(imidazol-4-yl)glycerol 3-phosphate = 3-(imidazol-4-yl)-2-oxopropyl phosphate + H2O [RHEA:11040]
Step 7 of 9: histidinol-phosphate transaminase (EC 2.6.1.9). Genes: hisC (D641_0101915, A0A022L165)
  L-histidinol phosphate + 2-oxoglutarate = 3-(imidazol-4-yl)-2-oxopropyl phosphate + L-glutamate [RHEA:23744]
Step 8 of 9: histidinol-phosphatase (EC 3.1.3.15). Genes: D641_0113505 (A0A022KVP2)
  L-histidinol phosphate + H2O = L-histidinol + phosphate [RHEA:14465]
Step 9 of 9: histidinol dehydrogenase (EC 1.1.1.23). Genes: hisD (D641_0101905, A0A022KY18)
  L-histidinol + 2 NAD(+) + H2O = L-histidine + 2 NADH + 3 H(+) [RHEA:20641]
